Pathway: Pyrimidine metabolism - Aromatoleum aromaticum
KEGG pathway eba00240
Organism: Aromatoleum aromaticum (Prokaryotes > Bacteria > Betaproteobacteria > Aromatoleum)
Projected from a reference pathway through KEGG orthologs, so not all of it need apply to this organism.
Class: Metabolism > Nucleotide metabolism

Pyrimidine ribonucleotide biosynthesis, UMP => UDP/UTP,CDP/CTP (module M00052, complete in this genome):
Step 1: UMP <=> UDP. ATP + UMP <=> ADP + UDP (R00158, EC 2.7.4.22). Catalysed by uridylate kinase: pyrH (ebA5988).
Step 2: UDP <=> UTP. ATP + UDP <=> ADP + UTP (R00156, EC 2.7.4.6). Catalysed by nucleoside-diphosphate kinase: ndk (ebB37).
Step 3: UTP => CTP. ATP + UTP + Ammonia <=> ADP + Orthophosphate + CTP (R00571, EC 6.3.4.2). Catalysed by CTP synthase: pyrG (ebA6159). Alternatively: ATP + UTP + L-Glutamine + H2O <=> ADP + Orthophosphate + CTP + L-Glutamate (R00573, EC 6.3.4.2). Catalysed by CTP synthase: pyrG.
Step 4: CTP <=> CDP. ATP + CDP <=> ADP + CTP (R00570, EC 2.7.4.6). Catalysed by nucleoside-diphosphate kinase: ndk.

De novo pyrimidine biosynthesis, glutamine (+ PRPP) => UMP (module M00051, partly present):
Step 1: L-Glutamine => Carbamoyl phosphate. 2 ATP + L-Glutamine + HCO3- + H2O <=> 2 ADP + Orthophosphate + L-Glutamate + Carbamoyl phosphate (R00575, EC 6.3.5.5). Catalysed by carbamoyl-phosphate synthase large subunit: carB (ebA4815); carbamoyl-phosphate synthase small subunit: carA (ebA4813).
Step 2: Carbamoyl phosphate => N-Carbamoyl-L-aspartate. Carbamoyl phosphate + L-Aspartate <=> Orthophosphate + N-Carbamoyl-L-aspartate (R01397, EC 2.1.3.2). Catalysed by aspartate carbamoyltransferase catalytic subunit: pyrB (ebA1759).
Step 3: N-Carbamoyl-L-aspartate <=> (S)-Dihydroorotate. (S)-Dihydroorotate + H2O <=> N-Carbamoyl-L-aspartate (R01993, EC 3.5.2.3). Catalysed by dihydroorotase: pyrC (ebA1456), pyrX (ebA1760).
Step 4: (S)-Dihydroorotate <=> Orotate. (S)-Dihydroorotate + Quinone <=> Orotate + Hydroquinone (R01868, EC 1.3.5.2). Catalysed by dihydroorotate dehydrogenase: pyrD (ebA4888).
Step 5: Orotate + 5-Phospho-alpha-D-ribose 1-diphosphate <=> Orotidine 5'-phosphate. Orotidine 5'-phosphate + Diphosphate <=> Orotate + 5-Phospho-alpha-D-ribose 1-diphosphate (R01870, EC 2.4.2.10). Catalysed by orotate phosphoribosyltransferase: pyrE (ebA3324).
Step 6: Orotidine 5'-phosphate => UMP. Orotidine 5'-phosphate <=> UMP + CO2 (R00965, EC 4.1.1.23). Catalysed by orotidine-5'-phosphate decarboxylase: pyrF (ebA2293).

Pyrimidine deoxyribonucleotide biosynthesis, UDP => dTTP (module M00938, partly present):
Step 1: UDP => dUDP. dUDP + Thioredoxin disulfide + H2O <=> Thioredoxin + UDP (R02018, EC 1.17.4.1). Catalysed by ribonucleoside-diphosphate reductase alpha chain: nrdA (ebA4850).
Step 2: dUDP <=> dUTP. ATP + dUDP <=> ADP + dUTP (R02331, EC 2.7.4.6). Catalysed by nucleoside-diphosphate kinase: ndk.
Step 3: dUTP => dUMP. dUTP + H2O <=> dUMP + Diphosphate (R02100, EC 3.6.1.23). Catalysed by dUTP diphosphatase: dut (ebA837).
Step 4: dUMP => dTMP. dUMP + 5,10-Methylenetetrahydrofolate <=> Dihydrofolate + dTMP (R02101, EC 2.1.1.45). Catalysed by thymidylate synthase: thyA (ebA4415).
Step 5: dTMP => dTDP. ATP + dTMP <=> ADP + dTDP (R02094, EC 2.7.4.9). Catalysed by dTMP kinase: tmk (ebA5415).
Step 6: dTDP <=> dTTP. ATP + dTDP <=> ADP + dTTP (R02093, EC 2.7.4.6). Catalysed by nucleoside-diphosphate kinase: ndk.

Deoxyribonucleotide biosynthesis, ADP/GDP/CDP/UDP => dATP/dGTP/dCTP/dUTP (module M00053, partly present):
Step 1: ADP => dADP. dADP + Thioredoxin disulfide + H2O <=> Thioredoxin + ADP (R02017, EC 1.17.4.1). Catalysed by ribonucleoside-diphosphate reductase alpha chain: nrdA.
Step 2: dADP => dATP. ATP + dADP <=> ADP + dATP (R01137, EC 2.7.4.6). Catalysed by nucleoside-diphosphate kinase: ndk.
Step 3: New starting compound: GDP => dGDP. dGDP + Thioredoxin disulfide + H2O <=> GDP + Thioredoxin (R02019, EC 1.17.4.1). Catalysed by ribonucleoside-diphosphate reductase alpha chain: nrdA.
Step 4: dGDP => dGTP. ATP + dGDP <=> ADP + dGTP (R01857, EC 2.7.4.6). Catalysed by nucleoside-diphosphate kinase: ndk.
Step 5: New starting compound: CDP => dCDP. dCDP + Thioredoxin disulfide + H2O <=> Thioredoxin + CDP (R02024, EC 1.17.4.1). Catalysed by ribonucleoside-diphosphate reductase alpha chain: nrdA.
Step 6: dCDP <=> dCTP. ATP + dCDP <=> ADP + dCTP (R02326, EC 2.7.4.6). Catalysed by nucleoside-diphosphate kinase: ndk.
Step 7: New starting compound: UDP => dUDP. Reaction R02018 (nrdA), as in step 1 of module M00938.
Step 8: dUDP <=> dUTP. Reaction R02331 (ndk), as in step 2 of module M00938.

Further reactions:
Uracil => UMP. UMP + Diphosphate <=> Uracil + 5-Phospho-alpha-D-ribose 1-diphosphate (R00966, EC 2.4.2.9). Catalysed by pyrimidine operon attenuation protein / uracil phosphoribosyltransferase: pyrR (ebA1757).
UMP => Uridine. UMP + H2O <=> Uridine + Orthophosphate (R00963, EC 3.1.3.5). Catalysed by 5'/3'-nucleotidase: surE (ebA782).
Uridine <=> Uracil. Uridine + Orthophosphate <=> Uracil + alpha-D-Ribose 1-phosphate (R01876, EC 2.4.2.2). Catalysed by purine/pyrimidine-nucleoside phosphorylase: ebD86.
dUMP => dUDP. ATP + dUMP <=> ADP + dUDP (R02098, EC 2.7.4.9). Catalysed by dTMP kinase: tmk.
dUMP => Deoxyuridine. dUMP + H2O <=> Deoxyuridine + Orthophosphate (R02102, EC 3.1.3.5, 3.1.3.89). Catalysed by 5'/3'-nucleotidase: surE; 5'-nucleotidase: ebA529.
dTMP => Thymidine. dTMP + H2O <=> Thymidine + Orthophosphate (R01569, EC 3.1.3.5, 3.1.3.89). Catalysed by 5'/3'-nucleotidase: surE; 5'-nucleotidase: ebA529.
Thymidine <=> Thymine + 2-Deoxy-D-ribose 1-phosphate. Thymidine + Orthophosphate <=> Thymine + 2-Deoxy-D-ribose 1-phosphate (R01570, EC 2.4.2.2). Catalysed by purine/pyrimidine-nucleoside phosphorylase: ebD86.
dTTP => dTMP. dTTP + H2O <=> dTMP + Diphosphate (R11323, EC 3.6.1.-). Catalysed by nucleoside triphosphate pyrophosphatase: ebA3966.
UTP => UMP. UTP + H2O <=> UMP + Diphosphate (R00662, EC 3.6.1.-). Catalysed by nucleoside triphosphate pyrophosphatase: ebA3966.
CTP => CMP. CTP + H2O <=> CMP + Diphosphate (R00515, EC 3.6.1.-). Catalysed by nucleoside triphosphate pyrophosphatase: ebA3966.
Cytosine <=> Cytidine. Cytidine + Orthophosphate <=> Cytosine + alpha-D-Ribose 1-phosphate (R02296, EC 2.4.2.2). Catalysed by purine/pyrimidine-nucleoside phosphorylase: ebD86.
CMP => Cytidine. CMP + H2O <=> Cytidine + Orthophosphate (R00511, EC 3.1.3.5). Catalysed by 5'/3'-nucleotidase: surE.
dCTP => dCMP. dCTP + H2O <=> dCMP + Diphosphate (R01668, EC 3.6.1.12). Catalysed by dCTP diphosphatase: ebA6173.
dCMP => Deoxycytidine. dCMP + H2O <=> Deoxycytidine + Orthophosphate (R01664, EC 3.1.3.5, 3.1.3.89). Catalysed by 5'/3'-nucleotidase: surE; 5'-nucleotidase: ebA529.
2'-Deoxy-5-hydroxymethylcytidine-5'-diphosphate => 2'-Deoxy-5-hydroxymethylcytidine-5'-triphosphate. 2'-Deoxy-5-hydroxymethylcytidine-5'-diphosphate + ATP <=> 2'-Deoxy-5-hydroxymethylcytidine-5'-triphosphate + ADP (R00139, EC 2.7.4.6). Catalysed by nucleoside-diphosphate kinase: ndk.
dCTP => dUTP. dCTP + H2O <=> dUTP + Ammonia (R02325, EC 3.5.4.13). Catalysed by dCTP deaminase: dcd (ebA4412).
3'-UMP => Uridine. 3'-UMP + H2O <=> Uridine + Orthophosphate (R01877, EC 3.1.3.6). Catalysed by 5'/3'-nucleotidase: surE.
3'-CMP => Cytidine. 3'-CMP + H2O <=> Cytidine + Orthophosphate (R02370, EC 3.1.3.6). Catalysed by 5'/3'-nucleotidase: surE.

Modules complete in this genome:
Pyrimidine ribonucleotide biosynthesis, UMP => UDP/UTP,CDP/CTP (M00052)
